MapMan bin: Protein translocation > mitochondrion > inner mitochondrion membrane TIM22 insertion system > component Tim22
Species: Marchantia polymorpha
Database: MapMan bin assignment (PLAZA 5.0)
Identifier: 23.2.4.1
Parent bin: Protein translocation > mitochondrion > inner mitochondrion membrane TIM22 insertion system

Genes assigned to this bin (1):
- Mapoly0036s0081
